A6IUU6
Organism: Rattus norvegicus (translated from human by orthology)
Identifier: A6IUU6

Regulation collected from pathway and interaction resources:
- A6I0N3 induces transcription of A6IUU6 [ExTRI, NTNU.Curated; PMID 24358263]
- A6JDG0 represses transcription of A6IUU6 [ExTRI, NTNU.Curated; PMID 23633521]
- B2DBE3 induces transcription of A6IUU6 [ExTRI, NTNU.Curated; PMID 24358263]